Organism: Cohnella thailandensis. Proteins placed by automatic annotation (unreviewed entries).

Sub-pathway: UDP-N-acetyl-alpha-D-glucosamine from N-acetyl-alpha-D-glucosamine 1-phosphate
Step 1 of 1: UDP-N-acetylglucosamine diphosphorylase (EC 2.7.7.23); glucosamine-1-phosphate N-acetyltransferase (EC 2.3.1.157). Genes: glmU (H7B67_29470, A0A841T887)
  N-acetyl-alpha-D-glucosamine 1-phosphate + UTP + H(+) = UDP-N-acetyl-alpha-D-glucosamine + diphosphate [RHEA:13509]
  alpha-D-glucosamine 1-phosphate + acetyl-CoA = N-acetyl-alpha-D-glucosamine 1-phosphate + CoA + H(+) [RHEA:13725]

Pathway: UDP-N-acetyl-alpha-D-glucosamine biosynthesis (nucleotide-sugar biosynthesis) in Cohnella thailandensis.
